Chloroalkane and chloroalkene degradation in Thermococcus sp. AM4
Subsystem of Path2Models BMID000000141656, a genome-scale metabolic model of Thermococcus sp. AM4. It holds 1 reaction and 2 genes.
The model assigns no subsystems; reactions are grouped by the KEGG pathway of their KEGG reaction, so a group may be only a fragment of its pathway. Arrows are two-way because the pipeline did not curate directions.

1. Chloroacetic acid halidohydrolase (MNXR9912_i), EC 3.8.1.10, 3.8.1.2, 3.8.1.3, 3.8.1.9
   H(+) + glycolate + Cl(-) ⇌ chloroacetate + H2O  (intracellular)
   Genes: MetaCyc_GJBA_701_MONOMER or MetaCyc_GJBA_2176_MONOMER

Genes: MetaCyc_GJBA_701_MONOMER, MetaCyc_GJBA_2176_MONOMER